Organism: Calotropis gigantea
Source: CgiganteaCyc enzyme list, placed on PMN pathways by enzyme name (computationally predicted pathway/genome database)

Steps:
1. pyruvate + NADH + H+ <=> (S)-lactate + NAD+ (EC 1.1.1.27)
   enzyme: lactate dehydrogenase, encoded by CAL_G014317
   enzyme: L-lactate dehydrogenase, encoded by CAL_G007015

Genes (2): CAL_G014317, CAL_G007015

Pathway name: pyruvate fermentation to (S)-lactate

Identifier: PWY-5481
Synonyms: pyruvic acid fermentation to L-lactic acid
Pathway class: Pyruvate Fermentation to Lactate
Evidence in the reference record: computational

Summary (from the reference record of this pathway):
Pyruvate, the final product of glycolysis, is often converted to lactate in the absence of oxygen. The reaction helps the organism alleviate excess of reducing power in the form of NADH. The enzyme catalyzing this reaction, lactate dehydrogenase, is found in most organisms, including both prokaryotes and eukaryotes. Although there is evidence for protein with similarity to lactate dehydrogenase in Arabidopsis, the biochemical activity and biological importance of this enzyme has not been characterized in this species. But, there is evidence that lactose dehydrogenase transcripts are up-regulated in other plant species, such as tomato, under anoxic conditions. An accompanying rise in lactate dehydrogenase activity occurs under these conditions [PMID 9426593]. pyruvate, the final product of glycolysis, is often converted to lactate in the absence of oxygen. The reaction helps the organism alleviate excess of reducing power in the form of NADH. The enzyme catalyzing this reaction, lactate dehydrogenase, is found in most organisms, including both prokaryotes and eukaryotes.
